Organism: Oryza sativa japonica Nipponbare
Source: RiceCyc 3.0 (computationally predicted pathway/genome database)

Reaction steps:
1. 2 acetyl-CoA => acetoacetyl-CoA + coenzyme A (EC 2.3.1.9)
   enzyme: acetyl-CoA C-acetyltransferase, encoded by LOC_Os09g07830.1 (LOC_OS09G07830.1), LOC_Os01g02020.1 (LOC_OS01G02020.1)
2. acetoacetyl-CoA + NADH => 3-hydroxybutyryl-CoA + NAD+ (EC 1.1.1.35)
   enzyme: long-chain-3-hydroxyacyl-CoA dehydrogenase, encoded by LOC_Os02g17390.1 (LOC_OS02G17390.1)
3. 3-hydroxybutyryl-CoA => H2O + crotonyl-CoA (EC 4.2.1.55)
   enzyme: enoyl-CoA hydratase, encoded by LOC_Os05g29880.1 (LOC_OS05G29880.1), LOC_Os05g06300.1 (LOC_OS05G06300.1), LOC_Os02g43720.1 (LOC_OS02G43720.1), LOC_Os02g43710.1 (LOC_OS02G43710.1), LOC_Os02g17390.1 (LOC_OS02G17390.1), LOC_Os01g70090.1 (LOC_OS01G70090.1), LOC_Os01g24680.1 (LOC_OS01G24680.1)
4. crotonyl-CoA + reduced electron transferring flavoprotein => butyryl-CoA + an oxidized electron transferring flavoprotein (EC 1.3.99.2)
   no enzyme is linked to this step in the database
5. phosphate + butyryl-CoA => butyryl phosphate + coenzyme A (EC 2.3.1.19)
   no enzyme is linked to this step in the database
6. butyryl phosphate + ADP => butyrate + ATP (EC 2.7.2.7)
   no enzyme is linked to this step in the database

Genes (9): LOC_Os09g07830.1, LOC_Os01g02020.1, LOC_Os02g17390.1, LOC_Os05g29880.1, LOC_Os05g06300.1, LOC_Os02g43720.1, LOC_Os02g43710.1, LOC_Os01g70090.1, LOC_Os01g24680.1

The pathway described above is: acetyl CoA fermentation to butyrate

Identifier: CENTFERM-PWY
Synonyms: central fermentation pathway; acetobutylicum fermentation
Pathway class: Fermentation
Part of: glutamate degradation VII (to butyrate)
Expected taxonomic range: Proteobacteria; Firmicutes
